AGORA2 Bacteroides dorei CL02T00C15: Cell wall biosynthesis
Organism: Bacteroides dorei CL02T00C15
44 reactions and 32 genes.

reaction | equation | compartment | EC | gene rule | PMID
R07384 | CMP + 2 H+ + Plasmenylethanolamine <-> 1-Alkenyl-2-acylglycerol + CDP-ethanolamine(1-) | cytosol | - | HMPREF1063_RS12990 or mraY | -
CDP-glycerol polyglycerophosphate glycerophosphotransferase | N-Acetyl-beta-D-mannosaminyl-1,4-N-acetyl-D- glucosaminyldiphosphoundecaprenol + 45 CDPglycerol <-> 45 CMP + 45 H+ + Prenol-45n teichoic acid | cytosol | - | HMPREF1063_RS06725 and unknown gene | -
Polyglycerol-phosphate alpha-glucosyltransferase | Prenol-45n teichoic acid + 45 UDPglucose <-> 45 H+ + Prenol-45n teichoic acid-glucose substituted + 45 UDP | cytosol | - | HMPREF1063_RS16740 | -
Ethanolamine ammonia-lyase | Ethanolamine -> Acetaldehyde + Ammonium | cytosol | 4.3.1.7 | purB or HMPREF1063_RS00870 | -
Ethanolamine phosphorylase | Ethanolamine + phosphate -> (2-Aminoethyl)phosphonate + Hydrogen peroxide | cytosol | 4.99.1.- | HMPREF1063_RS05395 | -
glucosamine-1-phosphate N-acetyltransferase | Acetyl-CoA + D-Glucosamine 1-phosphate -> N-Acetyl-D-glucosamine 1-phosphate + CoA + H+ | cytosol | 2.3.1.157 | 997875.3.1736_5_4.peg | -
glutamine synthetase (uaaAgld) | ATP + Ammonium + Undecaprenyl-diphospho-N-acetylmuramoyl-(N-acetylglucosamine)-L-alanyl-D-glutamyl-L-lysyl-D-alanyl-D-alanine -> ADP + H+ + phosphate + Undecaprenyl-diphospho-N-acetylmuramoyl-(N-acetylglucosamine)-L-alanyl-D-glutaminyl-L-lysyl-D-alanyl-D-alanine | cytosol | 6.3.1.2 | HMPREF1063_RS05960 | -
phosphoglucosamine mutase | D-Glucosamine 1-phosphate <-> D-Glucosamine 6-phosphate | cytosol | 5.4.2.10 | 997875.3.1455_3.peg | -
DTDP-4-Dehydrorhamnose 3, 5-Epimerase | dTDP-4-dehydro-6-deoxy-alpha-D-glucose(2-) -> dTDP-4-dehydro-6-deoxy-L-mannose(2-) | cytosol | 5.1.3.13 | HMPREF1063_RS02505 or HMPREF1063_RS16980 or WP_005843153.1 or WP_007846370.1 or HMPREF1063_RS16630 | -
myristoyl-lipoteichoic acid synthesis (n=24), linked, unsubstituted | 24 CDPglycerol + Diglucosyl-1,2 dimyristoylglycerol <-> 24 CMP + 24 H+ + Myristoyllipoteichoic acid (n=24), linked, unsubstituted | cytosol | 2.7.8.12 | HMPREF1063_RS06725 | -
Myristoyl-lipoteichoic acid synthesis n=24 linked glucose substituted | Myristoyllipoteichoic acid (n=24), linked, unsubstituted + 24 UDPglucose <-> 24 H+ + Myristoyllipoteichoic acid (n=24), linked, glucose substituted + 24 UDP | cytosol | - | HMPREF1063_RS16740 | -
palmitoyl-lipoteichoic acid synthesis (n=24), linked, unsubstituted | 24 CDPglycerol + Diglucosyl-1,2 dipalmitoylglycerol <-> 24 CMP + 24 H+ + Palmitoyllipoteichoic acid (n=24), linked, unsubstituted | cytosol | 2.7.8.12 | HMPREF1063_RS06725 | -
Palmitoyl-lipoteichoic acid synthesis n=24 linked glucose substituted | Palmitoyllipoteichoic acid (n=24), linked, unsubstituted + 24 UDPglucose <-> 24 H+ + Palmitoyllipoteichoic acid (n=24), linked, glucose substituted + 24 UDP | cytosol | - | HMPREF1063_RS16740 | -
stearoyl-lipoteichoic acid synthesis (n=24), linked, unsubstituted | 24 CDPglycerol + Diglucosyl-1,2 distearoylglycerol <-> 24 CMP + 24 H+ + Stearoyllipoteichoic acid (n=24), linked, unsubstituted | cytosol | 2.7.8.12 | HMPREF1063_RS06725 | -
Stearoyl-lipoteichoic acsd synthesis n=24 linked glucose substituted | Stearoyllipoteichoic acid (n=24), linked, unsubstituted + 24 UDPglucose <-> 24 H+ + Stearoyllipoteichoic acid (n=24), linked, glucose substituted + 24 UDP | cytosol | - | HMPREF1063_RS16740 | -
anteisopentadecanoyl-lipoteichoic acid synthesis (n=24), linked, unsubstituted | 24 CDPglycerol + Diglucosyl-1,2 dianteisopentadecanoylglycerol <-> Anteisopentadecanoyllipoteichoic acid (n=24), linked, unsubstituted + 24 CMP + 24 H+ | cytosol | 2.7.8.12 | HMPREF1063_RS06725 | -
Anteisopentadecanoyl-lipoteichoic acid synthesis n=24 linked glucose substituted | Anteisopentadecanoyllipoteichoic acid (n=24), linked, unsubstituted + 24 UDPglucose <-> Anteisopentadecanoyllipoteichoic acid (n=24), linked, glucose substituted + 24 H+ + 24 UDP | cytosol | - | HMPREF1063_RS16740 | -
anteisoheptadecanoyl-lipoteichoic acid synthesis (n=24), linked, unsubstituted | 24 CDPglycerol + Diglucosyl-1,2 dianteisoheptadecanoylglycerol <-> Anteisoheptadecanoyllipoteichoic acid (n=24), linked, unsubstituted + 24 CMP + 24 H+ | cytosol | 2.7.8.12 | HMPREF1063_RS06725 | -
Anteisoheptadecanoyl-lipoteichoic acid synthesis n=24 linked glucose substituted | Anteisoheptadecanoyllipoteichoic acid (n=24), linked, unsubstituted + 24 UDPglucose <-> Anteisoheptadecanoyllipoteichoic acid (n=24), linked, glucose substituted + 24 H+ + 24 UDP | cytosol | - | HMPREF1063_RS16740 | -
isotetradecanoyl-lipoteichoic acid synthesis (n=24), linked, unsubstituted | 24 CDPglycerol + Diglucosyl-1,2 diisotetradecanoylglycerol <-> 24 CMP + 24 H+ + Isotetradecanoyllipoteichoic acid (n=24), linked, unsubstituted | cytosol | 2.7.8.12 | HMPREF1063_RS06725 | -
Isotetradecanoyl-lipoteichoic acid synthesis n=24 linked glucose substituted | Isotetradecanoyllipoteichoic acid (n=24), linked, unsubstituted + 24 UDPglucose <-> 24 H+ + Isotetradecanoyllipoteichoic acid (n=24), linked, glucose substituted + 24 UDP | cytosol | - | HMPREF1063_RS16740 | -
isopentadecanoyl-lipoteichoic acid synthesis (n=24), linked, unsubstituted | 24 CDPglycerol + Diglucosyl-1,2 diisopentadecanoylglycerol <-> 24 CMP + 24 H+ + Isopentadecanoyllipoteichoic acid (n=24), linked, unsubstituted | cytosol | 2.7.8.12 | HMPREF1063_RS06725 | -
Isopentadecanoyl-lipoteichoic acid synthesis n=24 linked glucose substituted | Isopentadecanoyllipoteichoic acid (n=24), linked, unsubstituted + 24 UDPglucose <-> 24 H+ + Isopentadecanoyllipoteichoic acid (n=24), linked, glucose substituted + 24 UDP | cytosol | - | HMPREF1063_RS16740 | -
isohexadecanoyl-lipoteichoic acid synthesis (n=24), linked, unsubstituted | 24 CDPglycerol + Diglucosyl-1,2 diisohexadecanoylglycerol <-> 24 CMP + 24 H+ + Isohexadecanoyllipoteichoic acid (n=24), linked, unsubstituted | cytosol | 2.7.8.12 | HMPREF1063_RS06725 | -
Isohexadecanoyl-lipoteichoic acid synthesis n=24 linked glucose substituted | Isohexadecanoyllipoteichoic acid (n=24), linked, unsubstituted + 24 UDPglucose <-> 24 H+ + Isohexadecanoyllipoteichoic acid (n=24), linked, glucose substituted + 24 UDP | cytosol | - | HMPREF1063_RS16740 | -
isoheptadecanoyl-lipoteichoic acid synthesis (n=24), linked, unsubstituted | 24 CDPglycerol + Diglucosyl-1,2 diisoheptadecanoylglycerol <-> 24 CMP + 24 H+ + Isoheptadecanoyllipoteichoic acid (n=24), linked, unsubstituted | cytosol | 2.7.8.12 | HMPREF1063_RS06725 | -
Isoheptadecanoyl-lipoteichoic acid synthesis n=24 linked glucose substituted | Isoheptadecanoyllipoteichoic acid (n=24), linked, unsubstituted + 24 UDPglucose <-> 24 H+ + Isoheptadecanoyllipoteichoic acid (n=24), linked, glucose substituted + 24 UDP | cytosol | - | HMPREF1063_RS16740 | -
teichuronic acid n=45 unlinked GalNAc-GlcA repeated | 45 UDP-N-acetyl-D-galactosamine(2-) + 45 UDP-D-glucuronate <-> 45 H+ + teichuronic acid (GlcA + GalNac, 45 repeating unit) + 45 UDP + 45 UMP | cytosol | - | unknown genes and HMPREF1063_RS16685 and unknown genes | -
UDP-N-acetylenolpyruvoylglucosamine reductase | H+ + NADPH + UDP-N-acetyl-3-O-(1-carboxyvinyl)-D-glucosamine -> NADP+ + UDP-N-acetylmuramate | cytosol | 1.1.1.158 | WP_007845527.1 or HMPREF1063_RS21045 | -
UDP-N-acetylmuramoyl-L-alanine synthetase | L-alanine + ATP + UDP-N-acetylmuramate -> ADP + H+ + phosphate + UDP-N-acetylmuramoyl-L-alanine | cytosol | 6.3.2.8 | HMPREF1063_RS12970 or bioD | -
UDP-N-acetylmuramoyl-L-alanyl-D-glutamate synthetase | ATP + D-Glutamate + UDP-N-acetylmuramoyl-L-alanine -> ADP + H+ + phosphate + UDP-N-acetylmuramoyl-L-alanyl-D-glutamate | cytosol | 6.3.2.9 | HMPREF1063_RS12985 or WP_007847176.1 | -
UDP-N-acetylmuramoyl-L-alanyl-D-glutamate:L-lysine ligase | ATP + L-lysine + UDP-N-acetylmuramoyl-L-alanyl-D-glutamate <-> ADP + H+ + phosphate + UDP-N-acetylmuramoyl-L-alanyl-alpha-D-glutamyl-L-lysine | cytosol | - | HMPREF1063_RS23190 or GKD17_RS07335 | -
UDP-N-acetylmuramoyl-L-alanyl-D-glutamyl-meso-2,6-diaminopimelate synthetase | meso-2,6-Diaminoheptanedioate + ATP + UDP-N-acetylmuramoyl-L-alanyl-D-glutamate -> ADP + H+ + phosphate + UDP-N-acetylmuramoyl-L-alanyl-D-gamma-glutamyl-meso-2,6-diaminopimelate | cytosol | 6.3.2.13 | HMPREF1063_RS12995 | -
UDP-N-acetylmuramoyl-L-alanyl-D-glutamyl-meso-2,6-diaminopimeloyl-D-alanyl-D-alanine synthetase | D-Alanyl-D-alanine + ATP + UDP-N-acetylmuramoyl-L-alanyl-D-gamma-glutamyl-meso-2,6-diaminopimelate -> ADP + H+ + phosphate + UDP-N-acetylmuramoyl-L-alanyl-D-glutamyl-meso-2,6-diaminopimeloyl-D-alanyl-D-alanine | cytosol | 6.3.2.15 | - | -
phospho-N-acetylmuramoyl-pentapeptide-transferase (meso-2,6-diaminopimelate) | Undecaprenyl phosphate + UDP-N-acetylmuramoyl-L-alanyl-D-glutamyl-meso-2,6-diaminopimeloyl-D-alanyl-D-alanine -> Undecaprenyl-diphospho-N-acetylmuramoyl-L-alanyl-D-glutamyl-meso-2,6-diaminopimeloyl-D-alanyl-D-alanine + UMP | cytosol | 2.7.8.13 | HMPREF1063_RS12990 or mraY | -
UDP-N-acetylglucosamine-N-acetylmuramyl-(pentapeptide)pyrophosphoryl-undecaprenol N-acetylglucosamine transferase | UDP-N-acetyl-alpha-D-glucosamine(2-) + Undecaprenyl-diphospho-N-acetylmuramoyl-L-alanyl-D-glutamyl-meso-2,6-diaminopimeloyl-D-alanyl-D-alanine -> H+ + Undecaprenyl-diphospho-N-acetylmuramoyl-(N-acetylglucosamine)-L-ala-D-glu-meso-2,6-diaminopimeloyl-D-ala-D-ala + UDP | cytosol | 2.4.1.227 | WP_007847180.1 or HMPREF1063_RS12975 | -
glutamine synthetase (uaagmda) | ATP + Ammonium + Undecaprenyl-diphospho-N-acetylmuramoyl-(N-acetylglucosamine)-L-ala-D-glu-meso-2,6-diaminopimeloyl-D-ala-D-ala -> ADP + H+ + phosphate + Undecaprenyl-diphospho-N-acetylmuramoyl-(N-acetylglucosamine)-L-alanyl-D-glutaminyl-meso-2,6-diaminopimeloyl-D-alanyl-D-alanine | cytosol | 6.3.1.2 | HMPREF1063_RS05960 | -
Peptidoglycan subunit synthesis | Peptidoglycan polymer (n-1 subunits) + H+ + Undecaprenyl-diphospho-N-acetylmuramoyl-(N-acetylglucosamine)-L-ala-D-glu-meso-2,6-diaminopimeloyl-D-ala-D-ala -> Peptidoglycan polymer (n subunits) + CO2 + Undecaprenyl diphosphate | cytosol | - | - | -
undecaprenyl-diphosphatase | H2O + Undecaprenyl diphosphate -> H+ + phosphate + Undecaprenyl phosphate | cytosol | 3.6.1.27 | HMPREF1063_RS11350 or GKD17_RS22785 | -
phospho-N-acetylmuramoyl-pentapeptide-transferase (gamma-glutamate) | UDP-N-acetylmuramoyl-L-alanyl-gamma-D-glutamyl-L-lysyl-D-alanyl-D-alanine + Undecaprenyl phosphate -> Undecaprenyl-diphospho-N-acetylmuramoyl-L-alanyl-gamma-D-glutamyl-L-lysyl-D-alanyl-D-alanine + UMP | cytosol | 2.7.8.13 | mraY or HMPREF1063_RS12990 | -
UDP-N-acetylglucosamine-N-acetylmuramyl-(pentapeptide)pyrophosphoryl-undecaprenol N-acetylglucosamine transferase | Undecaprenyl-diphospho-N-acetylmuramoyl-L-alanyl-gamma-D-glutamyl-L-lysyl-D-alanyl-D-alanine + UDP-N-acetyl-alpha-D-glucosamine(2-) -> H+ + Undecaprenyl-diphospho-N-acetylmuramoyl-(N-acetylglucosamine)-L-alanyl-gamma-D-glutamyl-L-lysyl-D-alanyl-D-alanine + UDP | cytosol | 2.4.1.227 | HMPREF1063_RS12975 or WP_007847180.1 | -
glutamine synthetase (uaaGgla) | ATP + Ammonium + Undecaprenyl-diphospho-N-acetylmuramoyl-(N-acetylglucosamine)-L-alanyl-gamma-D-glutamyl-L-lysyl-D-alanyl-D-alanine -> ADP + H+ + phosphate + Undecaprenyl-diphospho-N-acetylmuramoyl-(N-acetylglucosamine)-L-alanyl-D-isoglutaminyl-L-lysyl-D-alanyl-D-alanine | cytosol | 6.3.1.2 | HMPREF1063_RS05960 | -
Undecaprenyl diphosphate synthase | Farnesyl diphosphate + 8 Isopentenyl diphosphate -> 8 Diphosphate + Undecaprenyl diphosphate | cytosol | 2.5.1.31 | HMPREF1063_RS11590 or HMPREF1063_RS10075 | -
URFGTT | 2-Octaprenyl-6-methoxy-1,4-benzoquinone + S-Adenosyl-L-methionine -> 2-Octaprenyl-3-methyl-6-methoxy-1,4-benzoquinone + S-Adenosyl-L-homocysteine + H+ | cytosol | 2.1.1.- | 997875.3.439_13.peg | -